# Photosynthesis > photophosphorylation > photosystem II > repair and reassembly cycle > assembly factor (LQY1)

Organism: Oryza sativa Kitaake
Source: MapMan bin assignment (PLAZA 5.0)

Genes assigned to this bin (1):
- OsKitaake03g108000

Identifier: 1.1.1.4.9
Parent bin: Photosynthesis > photophosphorylation > photosystem II > repair and reassembly cycle
